Pertussis - Burkholderia semiarida
KEGG pathway bser05133
Organism: Burkholderia semiarida (Prokaryotes > Bacteria > Betaproteobacteria > Burkholderia)
The steps and any description are KEGG's general ones. This genome's genes are matched to them by orthology.
Only part of this genome's gene assignments is listed here.
Class: Human Diseases > Infectious disease: bacterial

Interactions and regulation (reference wiring, genes placed by orthology)
  R0290_07965 [fimA]/R0290_08080 [fimA]/R0290_27800 [fimA] is linked to Heparin (relation type not given).
  R0290_08010 [fhaB]/R0290_17565 [fhaB] is linked to Glycolipid (relation type not given).

Genes
  R0290_07965: fimbrial protein [K07345]
  R0290_08080: fimbrial protein [K07345]
  R0290_27800: fimbrial protein [K07345]
  R0290_08010: hemagglutinin repeat-containing protein [K15125]
  R0290_17565: hemagglutinin repeat-containing protein [K15125]
